FAD biosynthesis in Streptomyces mangrovisoli

Class: Cofactor biosynthesis. Proteins placed by automatic annotation (unreviewed entries).

Sub-pathway: FAD from FMN
Step 1 of 1: FAD synthase (EC 2.7.7.2); riboflavin kinase (EC 2.7.1.26). Genes: WN71_037980 (A0A1J4NK28)
  FMN + ATP + H(+) = FAD + diphosphate [RHEA:17237]
  riboflavin + ATP = FMN + ADP + H(+) [RHEA:14357]
